Pathway: Selenocompound metabolism - Streptomyces aurantiacus
KEGG pathway sgm00450
Organism: Streptomyces aurantiacus (Prokaryotes > Bacteria > Actinomycetota > Streptomyces)
The steps and any description are KEGG's general ones. This genome's genes are matched to them by orthology.
Class: Metabolism > Metabolism of other amino acids

[Reactions]
- L-Selenocysteine => L-Alanine + Hydrogen selenide. L-Selenocysteine + Reduced acceptor <=> Hydrogen selenide + L-Alanine + Acceptor (R03599, EC 4.4.1.16). Catalysed by cysteine desulfurase / selenocysteine lyase: csd (GCM10017557_63250), GCM10017557_72490.
- Selenate => Adenylyl selenate. ATP + Selenate <=> Diphosphate + Adenylyl selenate (R04929, EC 2.7.7.4). Catalysed by sulfate adenylyltransferase subunit 1: GCM10017557_17180, GCM10017557_18740; sulfate adenylyltransferase subunit 2: GCM10017557_17170, GCM10017557_18730.
- Se-Methyl-L-selenocysteine => Methaneselenol. Se-Methyl-L-selenocysteine + H2O <=> Pyruvate + Ammonia + Methaneselenol (R09366, EC 4.4.1.1). Catalysed by cystathionine gamma-lyase: cysA (GCM10017557_41470).
- L-Selenocysteine => L-Selenocystathionine. O-Phosphorylhomoserine + L-Selenocysteine <=> L-Selenocystathionine + Orthophosphate (R04944, EC 2.5.1.48). Catalysed by cystathionine gamma-synthase: GCM10017557_29300.
- Selenohomocysteine => L-Selenomethionine. Selenohomocysteine + 5-Methyltetrahydropteroyltri-L-glutamate <=> L-Selenomethionine + Tetrahydropteroyltri-L-glutamate (R09365, EC 2.1.1.13). Catalysed by 5-methyltetrahydrofolate--homocysteine methyltransferase: GCM10017557_66650.
- L-Selenomethionine => Methaneselenol. L-Selenomethionine + H2O <=> Methaneselenol + Ammonia + 2-Oxobutanoate (R04770, EC 4.4.1.1, 4.4.1.11). Catalysed by cystathionine gamma-lyase: cysA; methionine-gamma-lyase: GCM10017557_71000.
- L-Selenomethionine => Selenomethionyl-tRNA(Met). ATP + L-Selenomethionine + tRNA(Met) <=> AMP + Diphosphate + Selenomethionyl-tRNA(Met) (R04773, EC 6.1.1.10). Catalysed by methionyl-tRNA synthetase: metG (GCM10017557_43050).
- L-Selenocysteine => L-Selenocystathionine. O-Succinyl-L-homoserine + L-Selenocysteine <=> L-Selenocystathionine + Succinate (R04946, EC 2.5.1.48). Catalysed by cystathionine gamma-synthase: GCM10017557_29300.
- Selenite => Hydrogen selenide. Hydrogen selenide + 3 NADP+ + 3 H2O <=> Selenite + 3 NADPH + 5 H+ (R03596, EC 1.8.1.9). Catalysed by thioredoxin reductase (NADPH): GCM10017557_06890, trxB (GCM10017557_41800).
- Methylselenic acid => Methaneselenol. 2 NADPH + 2 H+ + Methylselenic acid <=> 2 NADP+ + 2 H2O + Methaneselenol (R09372, EC 1.8.1.9). Catalysed by thioredoxin reductase (NADPH): GCM10017557_06890, trxB.

[Compounds on the reference map, across all species]
Protein; L-Alanine; Hydrogen selenide; Dimethyl selenide; Selenophosphoric acid; L-Selenomethionine; Selenomethionyl-tRNA(Met); Selenite; Adenylyl selenate; L-Selenocysteine; Se-Methyl-L-selenocysteine; Se-Methylselenomethionine; gamma-Glutamyl-Se-methylselenocysteine; Selenate; Selenohomocysteine; L-Selenocystathionine; Methaneselenol; L-Seryl-tRNA(Sec); L-Selenocysteinyl-tRNA(Sec); O-Phosphoseryl-tRNA(Sec); Selenodiglutathione; Glutathioselenol; Trimethylselenonium; 1-Methylseleno-N-acetyl-D-galactosamine; Methylselenic acid; Methylselenopyruvate; Methylselenocysteine Se-oxide
